simple coumarins biosynthesis

Organism: Zea mays Oh7B
Source: MaizeGDB_E2P2_Oh7B E2P2 pathway table (computationally predicted pathway/genome database)

Identifier: PWY-5868
Synonyms: coumarin biosynthesis
Pathway class: Coumarins Biosynthesis
Evidence in the reference record: experimental

Summary (from the reference record of this pathway):
Coumarins (1,2-benzopyrones) are a large group of naturally occurring secondary metabolites ubiquitously present in higher plants. Over 1000 such compounds have already been described. Coumarins are endowed with diverse biological activities and used in various therapeutic fields such as treatment of multiple sclerosis [PMID 9804693], T cell lymphoma [PMID 14609767], multi drug resistant tumor [PMID 15999537], organ transplant [PMID 15471907] and in the treatment of nicotine addiction [PMID 15735609]. Coumarins are further sub classified in to four major groups namely 1. Simple Coumarins 2. Furano Coumarins 3. Pyranocoumarins 4. Phenyl Coumarins Simple Coumarins These are compounds wide spread in plants. Some of the common example of this category of Coumarins includes coumarin, umbelliferone, herniarin, scopoletin and esculetin.

Reactions in order:
1. 4-coumarate + coenzyme A + ATP => (E)-4-coumaroyl-CoA + AMP + diphosphate (EC 6.2.1.12; 4-COUMARATE--COA-LIGASE-RXN)
   enzyme: 4-coumarate--CoA ligase, encoded by Zm00038ab002500, Zm00038ab004650, Zm00038ab041820, Zm00038ab050290, Zm00038ab180740, Zm00038ab180750, Zm00038ab190720, Zm00038ab238270, Zm00038ab305450, Zm00038ab406060, Zm00038ab420260
2. shikimate + (E)-4-coumaroyl-CoA => 4-coumaroylshikimate + coenzyme A (EC 2.3.1.133; 2.3.1.133-RXN)
   enzyme: shikimate O-hydroxycinnamoyltransferase, encoded by Zm00038ab040000, Zm00038ab080130, Zm00038ab100540, Zm00038ab126840, Zm00038ab126850, Zm00038ab127760, Zm00038ab127770, Zm00038ab181540, Zm00038ab188920, Zm00038ab251730, Zm00038ab262820, Zm00038ab274640, Zm00038ab390390
3. 4-coumaroylshikimate + NADPH + dioxygen + H+ => 5-O-caffeoylshikimate + NADP+ + H2O (EC 1.14.13.36; RXN-2581)
   no enzyme is linked to this step in the database
4. 5-O-caffeoylshikimate => caffeate (RXN-9266)
   no enzyme is linked to this step in the database
5. caffeate => a demethylated methyl acceptor + 2-hydroxycaffeate (RXN-9267)
   no enzyme is linked to this step in the database
6. 2-hydroxycaffeate => esculetin (RXN-9268)
   no enzyme is linked to this step in the database
7. 4-coumarate => 2,4-dihydroxycinnamate (RXN-9260)
   no enzyme is linked to this step in the database
8. 2,4-dihydroxycinnamate => umbelliferone (RXN-9261)
   no enzyme is linked to this step in the database
9. umbelliferone => esculetin (RXN-9262)
   no enzyme is linked to this step in the database
10. S-adenosyl-L-methionine + esculetin => a demethylated methyl acceptor + scopoletin + S-adenosyl-L-homocysteine (RXN-9263)
   no enzyme is linked to this step in the database
   follows step 6
11. scopoletin => a demethylated methyl acceptor + scoparone (RXN-9272)
   no enzyme is linked to this step in the database
12. S-adenosyl-L-methionine + trans-caffeate => H+ + ferulate + S-adenosyl-L-homocysteine (EC 2.1.1.68; RXN-1104)
   enzyme: caffeate O-methyltransferase, encoded by Zm00038ab175110
   follows step 4
13. ferulate => 2-hydroxyferulate (RXN-9269)
   no enzyme is linked to this step in the database
14. 2-hydroxyferulate => scopoletin (RXN-9270)
   no enzyme is linked to this step in the database
15. scopoletin => ayapin (RXN-9273)
   no enzyme is linked to this step in the database
   follows step 10
16. esculetin => a demethylated methyl acceptor + isoscopoletin (RXN-9289)
   no enzyme is linked to this step in the database
   follows step 6
17. umbelliferone => a demethylated methyl acceptor + herniarin (RXN-9264)
   no enzyme is linked to this step in the database
   follows step 8
18. herniarin => isoscopoletin (RXN-9265)
   no enzyme is linked to this step in the database
19. isoscopoletin => ayapin (RXN-9274)
   no enzyme is linked to this step in the database
   follows step 16
20. isoscopoletin => a demethylated methyl acceptor + scoparone (RXN-9271)
   no enzyme is linked to this step in the database
   follows step 18

Genes (25): Zm00038ab002500, Zm00038ab004650, Zm00038ab041820, Zm00038ab050290, Zm00038ab180740, Zm00038ab180750, Zm00038ab190720, Zm00038ab238270, Zm00038ab305450, Zm00038ab406060, Zm00038ab420260, Zm00038ab040000, Zm00038ab080130, Zm00038ab100540, Zm00038ab126840, Zm00038ab126850, Zm00038ab127760, Zm00038ab127770, Zm00038ab181540, Zm00038ab188920, Zm00038ab251730, Zm00038ab262820, Zm00038ab274640, Zm00038ab390390, Zm00038ab175110
